Tetrahydrofolate biosynthesis in Rhizobium freirei PRF 81

Class: Cofactor biosynthesis. Proteins placed by automatic annotation (unreviewed entries).

Sub-pathway: 2-amino-4-hydroxy-6-hydroxymethyl-7,8-dihydropteridine diphosphate from 7,8-dihydroneopterin triphosphate
Step 3 of 4: dihydroneopterin aldolase (EC 4.1.2.25). Genes: folB (RHSP_61341, N6V5T6)
  7,8-dihydroneopterin = 6-hydroxymethyl-7,8-dihydropterin + glycolaldehyde [RHEA:10540]

Sub-pathway: 7,8-dihydrofolate from 2-amino-4-hydroxy-6-hydroxymethyl-7,8-dihydropteridine diphosphate and 4-aminobenzoate
Step 1 of 2: dihydropteroate synthase (EC 2.5.1.15). Genes: RHSP_61334 (N6V7Q6)
  (7,8-dihydropterin-6-yl)methyl diphosphate + 4-aminobenzoate = 7,8-dihydropteroate + diphosphate [RHEA:19949]
Step 2 of 2: tetrahydrofolate synthase (EC 6.3.2.17). Genes: RHSP_82340 (N6URJ7)
  (6S)-5,6,7,8-tetrahydrofolyl-(gamma-L-Glu)(n) + L-glutamate + ATP = (6S)-5,6,7,8-tetrahydrofolyl-(gamma-L-Glu)(n+1) + ADP + phosphate + H(+) [RHEA:10580]

Sub-pathway: 5,6,7,8-tetrahydrofolate from 7,8-dihydrofolate
Step 1 of 1: dihydrofolate reductase (EC 1.5.1.3). Genes: folA (RHSP_46118, N6V3M4)
  (6S)-5,6,7,8-tetrahydrofolate + NADP(+) = 7,8-dihydrofolate + NADPH + H(+) [RHEA:15009]

Not placed at a step:
Other members. Genes: RHSP_61346 (N6U9H9)
